A KEGG organism pathway
Organism: Anaeromyxobacter paludicola (Prokaryotes > Bacteria > Myxococcota > Anaeromyxobacter)
Projected from a reference pathway through KEGG orthologs, so not all of it need apply to this organism.

Reactions:
* L-Tyrosine <=> 3-(4-Hydroxyphenyl)pyruvate. L-Tyrosine + 2-Oxoglutarate <=> 3-(4-Hydroxyphenyl)pyruvate + L-Glutamate (R00734, EC 2.6.1.1, 2.6.1.9). Catalysed by aspartate aminotransferase: AMPC_07890; histidinol-phosphate aminotransferase: hisC_1 (AMPC_09510), hisC_2 (AMPC_20480).

The pathway described above: Novobiocin biosynthesis - Anaeromyxobacter paludicola
KEGG pathway apau00401
Class: Metabolism > Biosynthesis of other secondary metabolites
